Glycolysis in Oreochromis niloticus

Class: Carbohydrate degradation. Proteins placed by automatic annotation (unreviewed entries).

Sub-pathway: D-glyceraldehyde 3-phosphate and glycerone phosphate from D-glucose
Step 1 of 4: hexokinase (EC 2.7.1.1); glucokinase (EC 2.7.1.2). Genes: hki (I3IUF1), gck (I3KA33), LOC100690676 (I3KHQ9), LOC100693640 (I3KK26)
  D-glucose + ATP = D-glucose 6-phosphate + ADP + H(+) [RHEA:17825]
  a D-hexose + ATP = a D-hexose 6-phosphate + ADP + H(+) [RHEA:22740]
Step 1 of 4: hexokinase (EC 2.7.1.1); glucokinase (EC 2.7.1.2). Genes: hk2 (I3KFQ2), LOC100712396 (I3KL20), gck (A0A669B0H4), LOC100693640 (A0A669BSG5), hki (A0A669E6X9)
  D-glucose + ATP = D-glucose 6-phosphate + ADP + H(+) [RHEA:17825]
  a D-hexose + ATP = a D-hexose 6-phosphate + ADP + H(+) [RHEA:22740]
  D-fructose + ATP = D-fructose 6-phosphate + ADP + H(+) [RHEA:16125]
Step 1 of 4: hexokinase (EC 2.7.1.1); glucokinase (EC 2.7.1.2); mannokinase (EC 2.7.1.7). Genes: gck (A0A669B6D3)
  D-glucose + ATP = D-glucose 6-phosphate + ADP + H(+) [RHEA:17825]
  a D-hexose + ATP = a D-hexose 6-phosphate + ADP + H(+) [RHEA:22740]
  D-fructose + ATP = D-fructose 6-phosphate + ADP + H(+) [RHEA:16125]
  D-mannose + ATP = D-mannose 6-phosphate + ADP + H(+) [RHEA:11028]
Step 2 of 4: glucose-6-phosphate isomerase (EC 5.3.1.9). Genes: gpib (I3J409), gpia (I3KPD3)
  alpha-D-glucose 6-phosphate = beta-D-fructose 6-phosphate [RHEA:11816]
Step 3 of 4: 6-phosphofructokinase (EC 2.7.1.11). Genes: pfkpa (I3J6U0), pfkla (I3JRB8), pfkma (I3K1F7), pfkpb (I3KCF1), pfkmb (I3KSF9)
  beta-D-fructose 6-phosphate + ATP = beta-D-fructose 1,6-bisphosphate + ADP + H(+) [RHEA:16109]
Step 4 of 4: fructose-bisphosphate aldolase (EC 4.1.2.13). Genes: aldocb (I3JB48), aldoca (I3K606), aldoab (I3KW15), aldob (A0A669CWB8)
  beta-D-fructose 1,6-bisphosphate = D-glyceraldehyde 3-phosphate + dihydroxyacetone phosphate [RHEA:14729]

Sub-pathway: D-glyceraldehyde 3-phosphate from glycerone phosphate
Step 1 of 1: triose-phosphate isomerase (EC 5.3.1.1); methylglyoxal synthase (EC 4.2.3.3). Genes: B3EXF2, LOC100690935 (I3K5C3), tpi1a (A0A669F593)
  D-glyceraldehyde 3-phosphate = dihydroxyacetone phosphate [RHEA:18585]
  dihydroxyacetone phosphate = methylglyoxal + phosphate [RHEA:17937]

Sub-pathway: pyruvate from D-glyceraldehyde 3-phosphate
Step 1 of 5: glyceraldehyde-3-phosphate dehydrogenase (phosphorylating) (EC 1.2.1.12); glyceraldehyde-3-phosphate dehydrogenase (NAD(P)(+)) (phosphorylating) (EC 1.2.1.59). Genes: G3LHF4, gapdhs (A0A669BB09)
  D-glyceraldehyde 3-phosphate + phosphate + NAD(+) = (2R)-3-phospho-glyceroyl phosphate + NADH + H(+) [RHEA:10300]
Step 1 of 5: glyceraldehyde-3-phosphate dehydrogenase (phosphorylating) (EC 1.2.1.12); glyceraldehyde-3-phosphate dehydrogenase (NAD(P)(+)) (phosphorylating) (EC 1.2.1.59). Genes: LOC100696823 (I3JIY6), gapdh (I3K556)
  D-glyceraldehyde 3-phosphate + phosphate + NAD(+) = (2R)-3-phospho-glyceroyl phosphate + NADH + H(+) [RHEA:10300]
  S-nitroso-L-cysteinyl-[GAPDH] + L-cysteinyl-[protein] = L-cysteinyl-[GAPDH] + S-nitroso-L-cysteinyl-[protein] [RHEA:66684]
Step 2 of 5: phosphoglycerate kinase (EC 2.7.2.3). Genes: pgk1 (I3KL67)
  (2R)-3-phosphoglycerate + ATP = (2R)-3-phospho-glyceroyl phosphate + ADP [RHEA:14801]
Step 4 of 5: phosphopyruvate hydratase (EC 4.2.1.11). Genes: LOC100702985 (I3J2D3), eno3 (I3JKR2), eno4 (I3JRJ8)
  (2R)-2-phosphoglycerate = phosphoenolpyruvate + H2O [RHEA:10164]
Step 5 of 5: pyruvate kinase (EC 2.7.1.40). Genes: pkma (I3J3H5), pklr (I3JH18), pkmb (I3JNZ0)
  pyruvate + ATP = phosphoenolpyruvate + ADP + H(+) [RHEA:18157]

Not placed at a step:
Other members. Genes: B3EXF1, B3EXF3, B3EXF5, B3EXF6, LOC100696295 (I3JIW3), LOC100690209 (I3K5B6), eno1b (I3KAH9)
